One subsystem of AGORA2 Frisingicoccus caecimuris DSM 28559, a genome-scale metabolic model of Frisingicoccus caecimuris DSM 28559, version 2.01: 12 reactions and 20 genes.

reaction | equation | compartment | EC | gene rule | PMID
Carbamoyl-Phosphate Synthase (Glutamine-Hydrolysing) | 2 ATP + L-glutamine + H2O + Bicarbonate → 2 ADP + Carbamoyl phosphate + L-glutamate + 2 H+ + phosphate | cytosol | 6.3.5.5 | (Frisingicoccus_caecimuris_DSM_28559__.RAST.CDS.2557 or Frisingicoccus_caecimuris_DSM_28559__.RAST.CDS.1445) and Frisingicoccus_caecimuris_DSM_28559__.RAST.CDS.2558 | -
aspartate carbamoyltransferase | L-aspartate + Carbamoyl phosphate → N-Carbamoyl-L-aspartate + H+ + phosphate | cytosol | 2.1.3.2 | Frisingicoccus_caecimuris_DSM_28559__.RAST.CDS.442 or Frisingicoccus_caecimuris_DSM_28559__.RAST.CDS.443 | -
Dihydroorotase | (S)-dihydroorotate + H2O ⇌ N-Carbamoyl-L-aspartate + H+ | cytosol | 3.5.2.3 | Frisingicoccus_caecimuris_DSM_28559__.RAST.CDS.647 | -
CTP Synthase (Glutamine) | ATP + L-glutamine + H2O + UTP → ADP + CTP + L-glutamate + 2 H+ + phosphate | cytosol | 6.3.4.2 | Frisingicoccus_caecimuris_DSM_28559__.RAST.CDS.797 | -
dihydoorotic acid dehydrogenase (quinone8) | (S)-dihydroorotate + Ubiquinone-8 → Orotate + Ubiquinol-8 | cytosol | 1.3.5.2 | (Frisingicoccus_caecimuris_DSM_28559__.RAST.CDS.2276 or Frisingicoccus_caecimuris_DSM_28559__.RAST.CDS.1896) and (Frisingicoccus_caecimuris_DSM_28559__.RAST.CDS.1895 or Frisingicoccus_caecimuris_DSM_28559__.RAST.CDS.2277) | -
Orotidine-5-phosphate pyrophosphate phosphoribosyltransferase | Orotate + 5-Phospho-alpha-D-ribose 1-diphosphate → Orotidine 5-phosphate + Diphosphate | cytosol | 2.4.2.10 | Frisingicoccus_caecimuris_DSM_28559__.RAST.CDS.2279 | -
Orotidine-5-Phosphate Decarboxylase | H+ + Orotidine 5-phosphate → CO2 + UMP | cytosol | 4.1.1.23 | Frisingicoccus_caecimuris_DSM_28559__.RAST.CDS.2275 | -
dihydroorotic acid (menaquinone-8) | (S)-dihydroorotate + Menaquinone 8 → Menaquinol 8 + Orotate | cytosol | 1.3.5.2 | (Frisingicoccus_caecimuris_DSM_28559__.RAST.CDS.1896 or Frisingicoccus_caecimuris_DSM_28559__.RAST.CDS.2276) and (Frisingicoccus_caecimuris_DSM_28559__.RAST.CDS.1895 or Frisingicoccus_caecimuris_DSM_28559__.RAST.CDS.2277) | -
Uridine Kinase (ATP:Uridine) | ATP + Uridine → ADP + H+ + UMP | cytosol | 2.7.1.213, 2.7.1.48 | Frisingicoccus_caecimuris_DSM_28559__.RAST.CDS.2522 | -
uridine kinase (GTP:Uridine) | GTP + Uridine → GDP + H+ + UMP | cytosol | 2.7.1.48 | Frisingicoccus_caecimuris_DSM_28559__.RAST.CDS.2522 | -
uridine kinase (ITP:Uridine) | ITP(3-) + Uridine → H+ + IDP(3-) + UMP | cytosol | 2.7.1.48 | Frisingicoccus_caecimuris_DSM_28559__.RAST.CDS.2522 | -
yUMP synthetase | alpha-D-Ribose 5-phosphate + uracil ⇌ H2O + Pseudouridine 5-phosphate | cytosol | 4.2.1.70 | (Frisingicoccus_caecimuris_DSM_28559__.RAST.CDS.1956 and (Frisingicoccus_caecimuris_DSM_28559__.RAST.CDS.1025 or Frisingicoccus_caecimuris_DSM_28559__.RAST.CDS.1763)) or unknown genes and Frisingicoccus_caecimuris_DSM_28559__.RAST.CDS.46 and unknown gene and Frisingicoccus_caecimuris_DSM_28559__.RAST.CDS.103 and Frisingicoccus_caecimuris_DSM_28559__.RAST.CDS.99) | -

Genes: Frisingicoccus_caecimuris_DSM_28559__.RAST.CDS.442, Frisingicoccus_caecimuris_DSM_28559__.RAST.CDS.443, Frisingicoccus_caecimuris_DSM_28559__.RAST.CDS.2557, Frisingicoccus_caecimuris_DSM_28559__.RAST.CDS.1445, Frisingicoccus_caecimuris_DSM_28559__.RAST.CDS.2558, Frisingicoccus_caecimuris_DSM_28559__.RAST.CDS.797, Frisingicoccus_caecimuris_DSM_28559__.RAST.CDS.2276, Frisingicoccus_caecimuris_DSM_28559__.RAST.CDS.1896, Frisingicoccus_caecimuris_DSM_28559__.RAST.CDS.1895, Frisingicoccus_caecimuris_DSM_28559__.RAST.CDS.2277, Frisingicoccus_caecimuris_DSM_28559__.RAST.CDS.647, Frisingicoccus_caecimuris_DSM_28559__.RAST.CDS.2275, Frisingicoccus_caecimuris_DSM_28559__.RAST.CDS.2279, Frisingicoccus_caecimuris_DSM_28559__.RAST.CDS.2522, Frisingicoccus_caecimuris_DSM_28559__.RAST.CDS.1956, Frisingicoccus_caecimuris_DSM_28559__.RAST.CDS.1025, Frisingicoccus_caecimuris_DSM_28559__.RAST.CDS.1763, Frisingicoccus_caecimuris_DSM_28559__.RAST.CDS.46, Frisingicoccus_caecimuris_DSM_28559__.RAST.CDS.103, Frisingicoccus_caecimuris_DSM_28559__.RAST.CDS.99

Subsystem: Pyrimidine synthesis